Pathway: Prodigiosin biosynthesis - Mycetohabitans rhizoxinica
KEGG pathway brh00333
Organism: Mycetohabitans rhizoxinica (Prokaryotes > Bacteria > Betaproteobacteria > Mycetohabitans)
Genes are placed on KEGG's reference pathway by orthology. The organism may not use every step.
Class: Metabolism > Biosynthesis of other secondary metabolites

Reactions:
- L-Proline => L-Prolyl-[pcp]. L-Proline + Peptidyl-carrier protein + ATP <=> L-Prolyl-[pcp] + AMP + Diphosphate (R06746, EC 6.2.1.53). Catalysed by L-proline---[L-prolyl-carrier protein] ligase: RBRH_03864.
- L-Prolyl-[pcp] => Pyrrole-2-carbonyl-[pcp]. L-Prolyl-[pcp] + 2 Electron-transferring flavoprotein <=> Pyrrole-2-carbonyl-[pcp] + 2 Reduced electron-transferring flavoprotein (R06747, EC 1.3.8.14). Catalysed by L-prolyl-PCP dehydrogenase: RBRH_01923, RBRH_03863.
- Malonyl-CoA => Dodecanoyl-[acyl-carrier protein]. Malonyl-CoA + Acetyl-CoA <=> Dodecanoyl-[acyl-carrier protein] (R11671). Catalysed by 3-oxoacyl-[acyl-carrier protein] reductase: RBRH_02491, RBRH_02617; enoyl-[acyl-carrier protein] reductase I: RBRH_02885; [acyl-carrier-protein] S-malonyltransferase: RBRH_02616.
